Pathway: Oxidative phosphorylation - Muriicola soli
KEGG pathway mur00190
Organism: Muriicola soli (Prokaryotes > Bacteria > Bacteroidota > Muriicola)
Projected from a reference pathway through KEGG orthologs, so not all of it need apply to this organism.
Class: Metabolism > Energy metabolism

Reactions:
  Succinate + Quinone => Fumarate + Hydroquinone. Quinone + Succinate <=> Hydroquinone + Fumarate (R02164, EC 1.3.5.1). Catalysed by succinate dehydrogenase flavoprotein subunit: EQY75_05405, EQY75_13500; succinate dehydrogenase iron-sulfur subunit: EQY75_05400, EQY75_13495; succinate dehydrogenase cytochrome b subunit: EQY75_13505.

Other genes on the map:
  EQY75_03300: NAD(P)/FAD-dependent oxidoreductase [K03885; EC 1.6.5.9]
  cyoE (EQY75_01335): protoheme IX farnesyltransferase [K02257; EC 2.5.1.141]
  EQY75_01350: hypothetical protein [K02277; EC 7.1.1.9]
  EQY75_01340: heme-copper oxidase subunit III [K02276; EC 7.1.1.9]
  EQY75_01345: cytochrome oxidase subunit III [K02276; EC 7.1.1.9]
  EQY75_01270: cytochrome c oxidase subunit I [K02274; EC 7.1.1.9]
  EQY75_01265: cytochrome c oxidase subunit II [K02275; EC 7.1.1.9]
  EQY75_08975: heme A synthase [K02259; EC 1.17.99.9]
  ccoN (EQY75_00890): cytochrome-c oxidase, cbb3-type subunit I [K15862; EC 7.1.1.9]
  EQY75_00885: CcoQ/FixQ family Cbb3-type cytochrome c oxidase assembly chaperone [K00407]
  EQY75_00880: c-type cytochrome [K00406]
  EQY75_13360: F0F1 ATP synthase subunit alpha [K02111; EC 7.1.2.2, 7.2.2.1]
  EQY75_11880: F0F1 ATP synthase subunit beta [K02112; EC 7.1.2.2, 7.2.2.1]
  atpG (EQY75_13365): ATP synthase F1 subunit gamma [K02115]
  atpH (EQY75_13355): ATP synthase F1 subunit delta [K02113]
  EQY75_11875: hypothetical protein [K02114]
  atpB (EQY75_13340): ATP synthase F0 subunit A [K02108]
  EQY75_13350: F0F1 ATP synthase subunit B [K02109]
  atpE (EQY75_13345): ATP synthase F0 subunit C [K02110]
  ppk1 (EQY75_04045): polyphosphate kinase 1 [K00937; EC 2.7.4.1]
  ppk2 (EQY75_00135): polyphosphate kinase 2 [K22468; EC 2.7.4.34]
  ppk2 (EQY75_00140): polyphosphate kinase 2 [K22468; EC 2.7.4.34]

Modules complete in this genome:
  Cytochrome c oxidase, cbb3-type (M00156)
  Cytochrome c oxidase, prokaryotes (M00155)
  F-type ATPase, prokaryotes and chloroplasts (M00157)
